KDO(2)-lipid A biosynthesis in Halomonas cerina

Class: Glycolipid biosynthesis. Proteins placed by automatic annotation (unreviewed entries).

Sub-pathway: KDO(2)-lipid A from CMP-3-deoxy-D-manno-octulosonate and lipid IV(A)
Step 3 of 4: Kdo2-lipid IVA acyltransferase (EC 2.3.1.241). Genes: lpxL (FHR94_000814, A0A839V6J8)
  an alpha-Kdo-(2->4)-alpha-Kdo-(2->6)-lipid IVA + a fatty acyl-[ACP] = an alpha-Kdo-(2->4)-alpha-Kdo-(2->6)-(acyl)-lipid IVA + holo-[ACP] [RHEA:69396]

Not placed at a step:
Other members. Genes: acpP (FHR94_002833, A0A839VDW7)
